Organism: Mus musculus (translated from human by orthology)

Regulation collected from pathway and interaction resources:
Foxp3 (Forkhead box protein P3) regulates transcription of [this gene product] [HTRIdb; PMID 20554955]
Nr1i2 (Nuclear receptor subfamily 1 group I member 2) induces transcription of [this gene product] [HTRI, HTRIdb, DoRothEA confidence D; PMID 19129222]
Rbpj (Recombining binding protein suppressor of hairless) represses transcription of [this gene product] [TFactS; PMID 15979417]

Target: Lman2l
Identifier: D3Z4P2